Organism: Desulfobulbus oligotrophicus. Proteins placed by automatic annotation (unreviewed entries).

Sub-pathway: AMP from ADP
Step 1 of 1: adenylate kinase (EC 2.7.4.3). Genes: adk (HP555_00565, A0A7T5VAT1)
  AMP + ATP = 2 ADP [RHEA:12973]

Pathway: AMP biosynthesis via salvage pathway (purine metabolism) in Desulfobulbus oligotrophicus.
